A KEGG organism pathway
Organism: Panthera tigris altaica (Amur tiger) (Eukaryotes > Animals > Mammals > Carnivora)
Derived from the reference map by orthology, which does not show that the pathway is active here.

Interactions and regulation (reference wiring, genes placed by orthology):
- Key: -> activation, -| inhibition, => induced expression, =| repressed expression, --- binding, -+- dissociation, ..> indirect effect, -/- lost interaction, ... state change.
- GSTP1 -/- 2-Amino-1-methyl-6-phenylimidazo[4,5-b]pyridine
- CDKN1B -/- the complex of CDK2 + CCNE2/CCNE1
- the complex of CDK2 + CCNE2/CCNE1 phosphorylates RB1
- PTEN -/- Phosphatidylinositol-3,4,5-trisphosphate
- NKX3-1 -/- AKT3/AKT2
- AKT3/AKT2 -> MDM2; CHUK/IKBKB/IKBKG; MTOR (phosphorylation)
- AKT3/AKT2 -| CASP9; BAD; FOXO1; CDKN1A; CDKN1B; GSK3B (phosphorylation)
- CHUK/IKBKB/IKBKG phosphorylates NFKBIA
- MDM2 -| TP53
- GSK3B -| ATF4 group (ATF4, CREB1, CREB5, CREB3L2, CREB3L1, CREB3, CREB3L4, CREB3L3); CTNNB1 (phosphorylation)
- ATF4 group -| EP300/CREBBP
- EP300/CREBBP -/- TP53
- CTNNB1 -| EP300/CREBBP
- CTNNB1 -> TCF7 group (TCF7, TCF7L1, TCF7L2, LEF1)
- TCF7 group => CCND1
- E2F1/E2F2/E2F3 -+- RB1
- EGF group (EGF, PDGFB, PDGFD, PDGFC, IGF1, TGFA) -> EGFR group (EGFR, FGFR1, PDGFRA, ERBB2, INSRR, IGF1R, PDGFRB, FGFR2)
- EGFR group -> PIK3CD group (PIK3CD, PIK3CA, PIK3CB, PIK3R3, PIK3R1, PIK3R2); GRB2
- PIK3CD group -> PDPK1; AKT3/AKT2 via Phosphatidylinositol-3,4,5-trisphosphate
- PDPK1 -> AKT3/AKT2 (phosphorylation)
- GRB2 -> SOS1/SOS2
- SOS1/SOS2 -> HRAS/KRAS/NRAS
- HRAS/KRAS/NRAS -> BRAF/RAF1/ARAF
- BRAF/RAF1/ARAF -> MAP2K1/MAP2K2 (phosphorylation)
- MAP2K1/MAP2K2 -> MAPK3/MAPK1 (phosphorylation)
- MAPK3/MAPK1 ..> AR
- NFKB1/RELA -+- NFKBIA
- NFKB1/RELA => BCL2
- Dihydrotestosterone -> the complex of AR + HSP90AB1/HSP90AA1/HSP90B1
- the complex of AR + HSP90AB1/HSP90AA1/HSP90B1 -> AR
- Testosterone -> the complex of AR + HSP90AB1/HSP90AA1/HSP90B1
- Progesterone/Flutamide/Estradiol-17beta -> the complex of AR + HSP90AB1/HSP90AA1/HSP90B1

Genes:
- PIK3CD (102953082): phosphatidylinositol-4,5-bisphosphate 3-kinase catalytic subunit delta [K00922; EC 2.7.1.153]
- PIK3CA (102965070): phosphatidylinositol-4,5-bisphosphate 3-kinase catalytic subunit alpha [K00922; EC 2.7.1.153]
- PIK3CB (102972487): phosphatidylinositol-4,5-bisphosphate 3-kinase catalytic subunit beta [K00922; EC 2.7.1.153]
- PTEN (102972446): phosphatase and tensin homolog [K01110; EC 3.1.3.16, 3.1.3.48, 3.1.3.67]
- PLAT (102964598): plasminogen activator, tissue type [K01343; EC 3.4.21.68]
- PLAU (102957275): plasminogen activator, urokinase [K01348; EC 3.4.21.73]
- 102970292: stromelysin-1-like [K01394; EC 3.4.24.17]
- MMP9 (102959269): matrix metallopeptidase 9 [K01403; EC 3.4.24.35]
- CTNNB1 (102959570): catenin beta 1 [K02105]
- BAD (102956027): BCL2 associated agonist of cell death [K02158]
- BCL2 (102953487): BCL2, apoptosis regulator [K02161]
- CDK2 (102959572): cyclin dependent kinase 2 [K02206; EC 2.7.11.22]
- NFKB1 (102964232): nuclear factor kappa B subunit 1 [K02580]
- TCF7 (102957988): transcription factor 7 (T-cell specific, HMG-box) [K02620]
- PIK3R3 (102949853): phosphoinositide-3-kinase regulatory subunit 3 [K02649]
- PIK3R1 (102952993): phosphoinositide-3-kinase regulatory subunit 1 [K02649]
- PIK3R2 (102967709): phosphoinositide-3-kinase regulatory subunit 2 [K02649]
- HRAS (102952119): HRas proto-oncogene, GTPase [K02833]
- GSK3B (102961382): glycogen synthase kinase 3 beta [K03083; EC 2.7.11.26]
- SOS1 (102949403): SOS Ras/Rac guanine nucleotide exchange factor 1 [K03099]
- SOS2 (102950748): SOS Ras/Rho guanine nucleotide exchange factor 2 [K03099]
- HSP90AB1 (102950898): heat shock protein 90 alpha family class B member 1 [K04079]
- HSP90AA1 (102954497): heat shock protein 90 alpha family class A member 1 [K04079]
- EGF (102959656): epidermal growth factor [K04357]
- EGFR (102967370): epidermal growth factor receptor [K04361; EC 2.7.10.1]
- FGFR1 (102972346): fibroblast growth factor receptor 1 [K04362; EC 2.7.10.1]
- PDGFRA (102955481): platelet derived growth factor receptor alpha [K04363; EC 2.7.10.1]
- GRB2 (102970459): growth factor receptor bound protein 2 [K04364]
- BRAF (102951082): B-Raf proto-oncogene, serine/threonine kinase [K04365; EC 2.7.11.1]
- RAF1 (102955852): Raf-1 proto-oncogene, serine/threonine kinase [K04366; EC 2.7.11.1]
- MAP2K1 (102969757): mitogen-activated protein kinase kinase 1 [K04368; EC 2.7.12.2]
- MAP2K2 (102956808): mitogen-activated protein kinase kinase 2 [K04369; EC 2.7.12.2]
- MAPK3 (102960964): mitogen-activated protein kinase 3 [K04371; EC 2.7.11.24]
- MAPK1 (102964841): mitogen-activated protein kinase 1 [K04371; EC 2.7.11.24]
- ATF4 (102950077): activating transcription factor 4 [K04374]
- IL1R2 (102959004): interleukin 1 receptor type II [K04387]
- CASP9 (102967404): caspase 9 [K04399; EC 3.4.22.62]
- TP53 (102962571): tumor protein p53 [K04451]
- AKT3 (102952603): AKT serine/threonine kinase 3 [K04456; EC 2.7.11.1]
- AKT2 (102954757): AKT serine/threonine kinase 2 [K04456; EC 2.7.11.1]
- CHUK (102949289): conserved helix-loop-helix ubiquitous kinase [K04467; EC 2.7.11.10]
- TCF7L1 (102958078): transcription factor 7 like 1 [K04490]
- TCF7L2 (102961321): transcription factor 7 like 2 [K04491]
- LEF1 (102970026): lymphoid enhancer binding factor 1 [K04492]
- EP300 (102953207): E1A binding protein p300 [K04498; EC 2.3.1.48]
- CREBBP (102968704): CREB binding protein [K04498; EC 2.3.1.48]
- CCND1 (102959906): cyclin D1 [K04503]
- GRM1 (102961964): metabotropic glutamate receptor 1 [K04603]
- NFKBIA (102956127): NFKB inhibitor alpha [K04734]
- RELA (102951132): RELA proto-oncogene, NF-kB subunit [K04735]
- ERBB2 (102961961): erb-b2 receptor tyrosine kinase 2 [K05083; EC 2.7.10.1]
- INSRR (102963211): insulin receptor related receptor [K05086; EC 2.7.10.1]
- IGF1R (102949680): insulin like growth factor 1 receptor [K05087; EC 2.7.10.1]
- PDGFRB (102954207): platelet derived growth factor receptor beta [K05089; EC 2.7.10.1]
- FGFR2 (102964142): fibroblast growth factor receptor 2 [K05093; EC 2.7.10.1]
- PDGFD (102949957): platelet derived growth factor D [K05450]
- PDGFC (102970530): platelet derived growth factor C [K05450]
- IGF1 (102962543): insulin like growth factor 1 [K05459]
- CREB1 (102971333): cAMP responsive element binding protein 1 [K05870]
- PDPK1 (102960424): 3-phosphoinositide dependent protein kinase 1 [K06276; EC 2.7.11.1]
- RB1 (102952365): RB transcriptional corepressor 1 [K06618]
- E2F3 (102948948): E2F transcription factor 3 [K06620]
- CDKN1B (102965656): cyclin dependent kinase inhibitor 1B [K06624]
- CDKN1A (102964051): cyclin dependent kinase inhibitor 1A [K06625]
- CCNE2 (102955833): cyclin E2 [K06626]
- CCNE1 (102966425): cyclin E1 [K06626]
- MDM2 (102965880): MDM2 proto-oncogene [K06643; EC 2.3.2.27]
- FOXO1 (102969147): forkhead box O1 [K07201]
- MTOR (102967196): mechanistic target of rapamycin [K07203; EC 2.7.11.1]
- IKBKB (102963734): inhibitor of nuclear factor kappa B kinase subunit beta [K07209; EC 2.7.11.10]
- IKBKG (102967956): inhibitor of nuclear factor kappa B kinase subunit gamma [K07210]
- KRAS (102957350): KRAS proto-oncogene, GTPase [K07827]
- NRAS (102952980): neuroblastoma RAS viral oncogene homolog [K07828]
- AR (102968735): androgen receptor [K08557]
- TGFA (102956554): transforming growth factor alpha [K08774]
- ARAF (102956086): A-Raf proto-oncogene, serine/threonine kinase [K08845; EC 2.7.11.1]
- CREB5 (102972337): cAMP responsive element binding protein 5 [K09047]
- CREB3L2 (102949496): cAMP responsive element binding protein 3 like 2 [K09048]
- CREB3L1 (102949885): cAMP responsive element binding protein 3 like 1 [K09048]
- CREB3 (102950730): cAMP responsive element binding protein 3 [K09048]
- CREB3L4 (102954009): cAMP responsive element binding protein 3 like 4 [K09048]
- CREB3L3 (102956516): cAMP responsive element binding protein 3 like 3 [K09048]
- ZEB1 (102972226): zinc finger E-box binding homeobox 1 [K09299]
- NKX3-1 (102950628): NK3 homeobox 1 [K09348]
- E2F2 (102952251): E2F transcription factor 2 [K09389]
- ERG (102967339): ERG, ETS transcription factor [K09435]
- HSP90B1 (102959647): heat shock protein 90 beta family member 1 [K09487]
- TMPRSS2 (102956698): transmembrane protease, serine 2 [K09633; EC 3.4.21.122]
- SRD5A2 (102953790): steroid 5 alpha-reductase 2 [K12344; EC 1.3.1.22]
- 102968953: folate receptor [K13649]
- FOLR1 (102969559): folate receptor [K13649]
- FOLR2 (102969841): folate receptor [K13649]
- FOLH1B (102957765): folate hydrolase 1B [K14592; EC 3.4.17.21]
- SLC46A1 (102952124): solute carrier family 46 member 1 [K14613]
- ETV5 (102963480): ETS variant 5 [K15593]
- SPINT1 (102961204): serine peptidase inhibitor, Kunitz type 1 [K15619]
- PDGFB (102971867): platelet derived growth factor subunit B [K17386]
- E2F1 (102963506): E2F transcription factor 1 [K17454]
- GSTP1 (102964863): glutathione S-transferase pi 1 [K23790; EC 2.5.1.18]

This pathway is Prostate cancer - Panthera tigris altaica (Amur tiger).
KEGG pathway ptg05215
Class: Human Diseases > Cancer: specific types

Prostate cancer constitutes a major health problem in Western countries. It is the most frequently diagnosed cancer among men and the second leading cause of male cancer deaths. The identification of key molecular alterations in prostate-cancer cells implicates carcinogen defenses (GSTP1), growth-factor-signaling pathways (NKX3.1, PTEN, and p27), and androgens (AR) as critical determinants of the phenotype of prostate-cancer cells. Glutathione S-transferases (GSTP1) are detoxifying enzymes. Cells of prostatic intraepithelial neoplasia, devoid of GSTP1, undergo genomic damage mediated by carcinogens. NKX3.1, PTEN, and p27 regulate the growth and survival of prostate cells in the normal prostate. Inadequate levels of PTEN and NKX3.1 lead to a reduction in p27 levels and to increased proliferation and decreased apoptosis. Androgen receptor (AR) is a transcription factor that is normally activated by its androgen ligand. During androgen withdrawal therapy, the AR signal transduction pathway also could be activated by amplification of the AR gene, by AR gene mutations, or by altered activity of AR coactivators. Through these mechanisms, tumor cells lead to the emergence of androgen-independent prostate cancer.
